Organism: Vreelandella songnenensis. Proteins placed by automatic annotation (unreviewed entries).

Sub-pathway: chorismate from D-erythrose 4-phosphate and phosphoenolpyruvate
Step 1 of 7: 3-deoxy-7-phosphoheptulonate synthase (EC 2.5.1.54). Genes: B0H98_10952 (A0A2T0UYY7), B0H98_10126 (A0A2T0V783)
  D-erythrose 4-phosphate + phosphoenolpyruvate + H2O = 7-phospho-2-dehydro-3-deoxy-D-arabino-heptonate + phosphate [RHEA:14717]
Step 2 of 7: 3-dehydroquinate synthase (EC 4.2.3.4). Genes: aroB (B0H98_10374, A0A2T0V4Q1)
  7-phospho-2-dehydro-3-deoxy-D-arabino-heptonate = 3-dehydroquinate + phosphate [RHEA:21968]
Step 3 of 7: 3-dehydroquinate dehydratase (EC 4.2.1.10). Genes: aroQ (B0H98_104150, A0A2T0V3S8)
  3-dehydroquinate = 3-dehydroshikimate + H2O [RHEA:21096]
Step 4 of 7: shikimate dehydrogenase (NADP(+)) (EC 1.1.1.25). Genes: aroE (B0H98_10311, A0A2T0V4H0)
  shikimate + NADP(+) = 3-dehydroshikimate + NADPH + H(+) [RHEA:17737]
Step 5 of 7: shikimate kinase (EC 2.7.1.71). Genes: aroK (B0H98_10373, A0A2T0V4N3)
  shikimate + ATP = 3-phosphoshikimate + ADP + H(+) [RHEA:13121]
Step 6 of 7: 3-phosphoshikimate 1-carboxyvinyltransferase (EC 2.5.1.19). Genes: aroA (B0H98_102222, A0A2T0V6A4)
  3-phosphoshikimate + phosphoenolpyruvate = 5-O-(1-carboxyvinyl)-3-phosphoshikimate + phosphate [RHEA:21256]
Step 7 of 7: chorismate synthase (EC 4.2.3.5). Genes: aroC (B0H98_101404, A0A2T0V8B5)
  5-O-(1-carboxyvinyl)-3-phosphoshikimate = chorismate + phosphate [RHEA:21020]

Pathway: chorismate biosynthesis (metabolic intermediate biosynthesis) in Vreelandella songnenensis.
